Pathway: Arginine and proline metabolism - Poeciliopsis prolifica (blackstripe livebearer)
KEGG pathway pprl00330
Organism: Poeciliopsis prolifica (blackstripe livebearer) (Eukaryotes > Animals > Fishes > other Teleostei)
Derived from the reference map by orthology, which does not show that the pathway is active here.
Class: Metabolism > Amino acid metabolism

[Proline metabolism (module M00972, complete in this genome)]
1) L-Ornithine <=> L-Glutamate 5-semialdehyde. L-Ornithine + 2-Oxoglutarate <=> L-Glutamate 5-semialdehyde + L-Glutamate (R00667, EC 2.6.1.13). Catalysed by ornithine--oxo-acid transaminase: oat (129367904).
2) L-Glutamate 5-semialdehyde <=> (S)-1-Pyrroline-5-carboxylate. L-Glutamate 5-semialdehyde <=> (S)-1-Pyrroline-5-carboxylate + H2O (R03314). Non-enzymatic.
3) (S)-1-Pyrroline-5-carboxylate <=> L-Proline. L-Proline + NAD+ <=> (S)-1-Pyrroline-5-carboxylate + NADH + H+ (R01248, EC 1.5.1.2). Catalysed by pyrroline-5-carboxylate reductase: pycr1a (129363091), pycr1b (129367358), pycr3 (129372959). Alternatively: L-Proline + NADP+ <=> (S)-1-Pyrroline-5-carboxylate + NADPH + H+ (R01251, EC 1.5.1.2). Catalysed by pyrroline-5-carboxylate reductase: pycr1a, pycr1b, pycr3.
4) L-Proline => (S)-1-Pyrroline-5-carboxylate. L-Proline + Quinone <=> (S)-1-Pyrroline-5-carboxylate + Hydroquinone (R01253, EC 1.5.5.2). Catalysed by proline dehydrogenase: prodhb (129365709), prodha (129366569).

[Creatine pathway (module M00047, complete in this genome)]
1) L-Arginine <=> Guanidinoacetate. L-Arginine + Glycine <=> L-Ornithine + Guanidinoacetate (R00565, EC 2.1.4.1). Catalysed by glycine amidinotransferase: gatm (129369441).
2) Guanidinoacetate => Creatine. S-Adenosyl-L-methionine + Guanidinoacetate <=> S-Adenosyl-L-homocysteine + Creatine (R01883, EC 2.1.1.2). Catalysed by guanidinoacetate N-methyltransferase: gamt (129378240).
3) Creatine => Phosphocreatine. ATP + Creatine <=> ADP + Phosphocreatine (R01881, EC 2.7.3.2). Catalysed by creatine kinase: 129353618, ckmt1 (129360751), 129366131, ckba (129377404), ckmt2a (129379782); creatine kinase M-type: 129358721, ckma (129370690).
4) Phosphocreatine => Creatinine. Phosphocreatine <=> Creatinine + Orthophosphate (R07420). Non-enzymatic.

[Proline biosynthesis, glutamate => proline (module M00015, complete in this genome)]
1) L-Glutamate => L-Glutamyl 5-phosphate. ATP + L-Glutamate <=> ADP + L-Glutamyl 5-phosphate (R00239, EC 2.7.2.11). Catalysed by delta-1-pyrroline-5-carboxylate synthetase: 129360110, aldh18a1 (129368107).
2) L-Glutamyl 5-phosphate => L-Glutamate 5-semialdehyde. L-Glutamate 5-semialdehyde + Orthophosphate + NADP+ <=> L-Glutamyl 5-phosphate + NADPH + H+ (R03313, EC 1.2.1.41). Catalysed by delta-1-pyrroline-5-carboxylate synthetase: 129360110, aldh18a1.
3) L-Glutamate 5-semialdehyde <=> (S)-1-Pyrroline-5-carboxylate. L-Glutamate 5-semialdehyde <=> (S)-1-Pyrroline-5-carboxylate + H2O (R03314). Non-enzymatic.
4) (S)-1-Pyrroline-5-carboxylate <=> L-Proline. Reaction R01251 (pycr1a, pycr1b, pycr3), as in step 3 of module M00972.

[Polyamine biosynthesis, arginine => ornithine => putrescine (module M00134, complete in this genome)]
1) L-Arginine => L-Ornithine. L-Arginine + H2O <=> L-Ornithine + Urea (R00551, EC 3.5.3.1). Catalysed by arginase: arg1 (129368340), arg2 (129377397).
2) L-Ornithine => Putrescine. L-Ornithine <=> Putrescine + CO2 (R00670, EC 4.1.1.17). Catalysed by ornithine decarboxylase: odc1 (129365590).

[GABA biosynthesis, eukaryotes, putrescine => GABA (module M00135, complete in this genome)]
1) Putrescine => N-Acetylputrescine. Reaction R01156. No gene is listed for this step.
2) N-Acetylputrescine => N4-Acetylaminobutanal. N-Acetylputrescine + H2O + Oxygen <=> N4-Acetylaminobutanal + Ammonia + Hydrogen peroxide (R04025, EC 1.4.3.4). Catalysed by monoamine oxidase: si:ch211-127i16.2 (129366601), maoa (129379215).
3) N4-Acetylaminobutanal => 4-Acetamidobutanoate. N4-Acetylaminobutanal + NAD+ + H2O <=> 4-Acetamidobutanoate + NADH + H+ (R05050, EC 1.2.1.3). Catalysed by aldehyde dehydrogenase (NAD+): 129353754, aldh16a1 (129363190), 129369842, aldh3a2b (129373648); aldehyde dehydrogenase family 9 member A1: aldh9a1b (129362015), aldh9a1a.1 (129379695); aldehyde dehydrogenase family 7 member A1: aldh7a1 (129373137).
4) 4-Acetamidobutanoate => 4-Aminobutanoate. Reaction R01987. No gene is listed for this step.

[Polyamine biosynthesis, arginine => agmatine => putrescine => spermidine (module M00133, partly present)]
1) L-Arginine => Agmatine. Reaction R00566. No gene is listed for this step.
2) Agmatine => Putrescine. Reaction R01157. No gene is listed for this step.
3) New starting compound: S-Adenosyl-L-methionine => S-Adenosylmethioninamine. S-Adenosyl-L-methionine + H+ <=> S-Adenosylmethioninamine + CO2 (R00178, EC 4.1.1.50). Catalysed by S-adenosylmethionine decarboxylase: amd1 (129369196).
4) S-Adenosylmethioninamine + Putrescine => Spermidine. S-Adenosylmethioninamine + Putrescine <=> 5'-Methylthioadenosine + Spermidine (R01920, EC 2.5.1.16). Catalysed by spermidine synthase: srm (129372229).

[Further reactions]
L-Glutamate 5-semialdehyde => L-Glutamate. L-Glutamate 5-semialdehyde + NADP+ + H2O <=> L-Glutamate + NADPH + H+ (R13148, EC 1.2.1.88). Catalysed by 1-pyrroline-5-carboxylate dehydrogenase: 129355124.
L-Arginine => N(omega)-Hydroxyarginine. L-Arginine + Oxygen + NADPH + H+ <=> N(omega)-Hydroxyarginine + NADP+ + H2O (R00558, EC 1.14.13.39). Catalysed by nitric-oxide synthase, brain: nos1 (129365983).
N(omega)-Hydroxyarginine => Nitric oxide. NADPH + 2 N(omega)-Hydroxyarginine + 2 Oxygen + H+ <=> NADP+ + 2 Nitric oxide + 2 L-Citrulline + 2 H2O (R00111, EC 1.14.13.39). Catalysed by nitric-oxide synthase, brain: nos1.
4-Guanidinobutanoate <=> 4-Aminobutanoate. 4-Guanidinobutanoate + H2O <=> 4-Aminobutanoate + Urea (R01990, EC 3.5.3.7). Catalysed by taurocyamine/4-guanidinobutanoate/3-guanidinopropanoate hydrolase: agmat (129377205).
4-Aminobutanoate => 4-Guanidinobutanoate. L-Arginine + 4-Aminobutanoate <=> L-Ornithine + 4-Guanidinobutanoate (R01989, EC 2.1.4.1). Catalysed by glycine amidinotransferase: gatm.
4-Aminobutanoate => Homocarnosine. Homocarnosine + H2O <=> 4-Aminobutanoate + L-Histidine (R01992, EC 3.4.13.18). Catalysed by cytosolic nonspecific dipeptidase: cndp2 (129375182).
Putrescine => 4-Aminobutyraldehyde. Putrescine + Oxygen + H2O <=> 4-Aminobutyraldehyde + Ammonia + Hydrogen peroxide (R01151, EC 1.4.3.22). Catalysed by diamine oxidase: aoc1 (129364898).
4-Aminobutyraldehyde => 4-Aminobutanoate. 4-Aminobutyraldehyde + NADP+ + H2O <=> 4-Aminobutanoate + NADPH + H+ (R01986, EC 1.2.1.3). Catalysed by aldehyde dehydrogenase (NAD+): 129353754, aldh16a1, 129369842, aldh3a2b; aldehyde dehydrogenase family 9 member A1: aldh9a1b, aldh9a1a.1; aldehyde dehydrogenase family 7 member A1: aldh7a1.
4-Aminobutyraldehyde => 4-Aminobutanoate. 4-Aminobutyraldehyde + NAD+ + H2O <=> 4-Aminobutanoate + NADH + H+ (R02549, EC 1.2.1.3). Catalysed by aldehyde dehydrogenase (NAD+): 129353754, aldh16a1, 129369842, aldh3a2b; aldehyde dehydrogenase family 9 member A1: aldh9a1b, aldh9a1a.1; aldehyde dehydrogenase family 7 member A1: aldh7a1.
Putrescine => N-Acetylputrescine. Acetyl-CoA + Putrescine <=> CoA + N-Acetylputrescine (R01154, EC 2.3.1.57). Catalysed by diamine N-acetyltransferase: sat2b (129368808), 129378936.
S-Adenosylmethioninamine + Spermidine => Spermine. S-Adenosylmethioninamine + Spermidine <=> 5'-Methylthioadenosine + Spermine (R02869, EC 2.5.1.22). Catalysed by spermine synthase: sms (129368549).
Spermine => Spermidine. Spermine + Oxygen + H2O <=> Spermidine + 3-Aminopropanal + Hydrogen peroxide (R09076, EC 1.5.3.16). Catalysed by spermine oxidase: smox (129366894).
L-Glutamate 5-semialdehyde => L-Glutamate. L-Glutamate 5-semialdehyde + NAD+ + H2O <=> L-Glutamate + NADH + H+ (R00245, EC 1.2.1.88). Catalysed by 1-pyrroline-5-carboxylate dehydrogenase: 129355124.
(S)-1-Pyrroline-5-carboxylate => L-Glutamate. (S)-1-Pyrroline-5-carboxylate + NAD+ + 2 H2O <=> L-Glutamate + NADH + H+ (R00707, EC 1.2.1.88). Catalysed by 1-pyrroline-5-carboxylate dehydrogenase: 129355124.
L-Proline => Hydroxyproline. L-Proline + 2-Oxoglutarate + Oxygen <=> Hydroxyproline + Succinate + CO2 (R01252, EC 1.14.11.2). Catalysed by prolyl 4-hydroxylase: p4ha1b (129359980), 129368338, p4ha3 (129370011), p4ha2 (129373400).
Hydroxyproline => L-1-Pyrroline-3-hydroxy-5-carboxylate. Hydroxyproline + Quinone <=> L-1-Pyrroline-3-hydroxy-5-carboxylate + Hydroquinone (R03295, EC 1.5.5.3). Catalysed by hydroxyproline dehydrogenase: prodh2 (129377768).
L-1-Pyrroline-3-hydroxy-5-carboxylate => Hydroxyproline. Hydroxyproline + NAD+ <=> L-1-Pyrroline-3-hydroxy-5-carboxylate + NADH + H+ (R03291, EC 1.5.1.2). Catalysed by pyrroline-5-carboxylate reductase: pycr1a, pycr1b, pycr3.
L-1-Pyrroline-3-hydroxy-5-carboxylate => Hydroxyproline. Hydroxyproline + NADP+ <=> L-1-Pyrroline-3-hydroxy-5-carboxylate + NADPH + H+ (R03293, EC 1.5.1.2). Catalysed by pyrroline-5-carboxylate reductase: pycr1a, pycr1b, pycr3.
L-4-Hydroxyglutamate semialdehyde => L-erythro-4-Hydroxyglutamate. L-erythro-4-Hydroxyglutamate + NADH + H+ <=> L-4-Hydroxyglutamate semialdehyde + NAD+ + H2O (R05051, EC 1.2.1.88). Catalysed by 1-pyrroline-5-carboxylate dehydrogenase: 129355124.
L-erythro-4-Hydroxyglutamate => (4R)-4-Hydroxy-2-oxoglutarate. L-erythro-4-Hydroxyglutamate + 2-Oxoglutarate <=> (4R)-4-Hydroxy-2-oxoglutarate + L-Glutamate (R05052, EC 2.6.1.1). Catalysed by aspartate aminotransferase, cytoplasmic: got1 (129360145); aspartate aminotransferase, mitochondrial: 129364022.
L-1-Pyrroline-3-hydroxy-5-carboxylate => L-erythro-4-Hydroxyglutamate. L-1-Pyrroline-3-hydroxy-5-carboxylate + NAD+ + 2 H2O <=> L-erythro-4-Hydroxyglutamate + NADH + H+ (R04444, EC 1.2.1.88). Catalysed by 1-pyrroline-5-carboxylate dehydrogenase: 129355124.
L-1-Pyrroline-3-hydroxy-5-carboxylate => L-erythro-4-Hydroxyglutamate. L-1-Pyrroline-3-hydroxy-5-carboxylate + NADP+ + 2 H2O <=> L-erythro-4-Hydroxyglutamate + NADPH + H+ (R04445, EC 1.2.1.88). Catalysed by 1-pyrroline-5-carboxylate dehydrogenase: 129355124.
D-Proline => 1-Pyrroline-2-carboxylate. D-Proline + Oxygen <=> 1-Pyrroline-2-carboxylate + Hydrogen peroxide (R02894, EC 1.4.3.3). Catalysed by D-amino-acid oxidase: 129372024.
Peptide => L-Proline. Peptide + H2O <=> L-Proline + Peptide (R00135, EC 3.4.11.5). Catalysed by cytosol aminopeptidase: lap3 (129376942).
trans-3-Hydroxy-L-proline => 1-Pyrroline-2-carboxylate. trans-3-Hydroxy-L-proline <=> 1-Pyrroline-2-carboxylate + H2O (R04374, EC 4.2.1.77). Catalysed by trans-L-3-hydroxyproline dehydratase: 129351220.

[Modules complete in this genome]
Polyamine biosynthesis, arginine => ornithine => putrescine (M00134)
GABA biosynthesis, eukaryotes, putrescine => GABA (M00135)
Creatine pathway (M00047)
Proline biosynthesis, glutamate => proline (M00015)
Proline degradation, proline => glutamate (M00970)
Proline metabolism (M00972)
